gene09293-v1.0-hybrid targets
Fragaria vesca, PlantRegMap

Method: promoter motif matches that lie in conserved elements or pass the FunTFBS conservation filter

Targets with a functional binding site (FunTFBS) (12):
gene01595-v1.0-hybrid, gene05089-v1.0-hybrid, gene05165-v1.0-hybrid, gene09839-v1.0-hybrid, gene11689-v1.0-hybrid, gene13085-v1.0-hybrid, gene15177-v1.0-hybrid, gene17112-v1.0-hybrid, gene19567-v1.0-hybrid, gene22847-v1.0-hybrid, gene23884-v1.0-hybrid, gene32655-v1.0-hybrid

Targets with a motif in a conserved element (79):
gene12091-v1.0-hybrid, gene10473-v1.0-hybrid, gene21164-v1.0-hybrid, gene09632-v1.0-hybrid, gene32176-v1.0-hybrid, gene30592-v1.0-hybrid, gene18439-v1.0-hybrid, gene26062-v1.0-hybrid, gene11378-v1.0-hybrid, gene34772-v1.0-hybrid, gene13627-v1.0-hybrid, gene29688-v1.0-hybrid, gene11842-v1.0-hybrid, gene20707-v1.0-hybrid, gene03229-v1.0-hybrid, gene02212-v1.0-hybrid, gene28011-v1.0-hybrid, gene28767-v1.0-hybrid, gene17704-v1.0-hybrid, gene24027-v1.0-hybrid, gene26310-v1.0-hybrid, gene08780-v1.0-hybrid, gene06116-v1.0-hybrid, gene18328-v1.0-hybrid, gene11180-v1.0-hybrid,
gene15470-v1.0-hybrid, gene10595-v1.0-hybrid, gene00416-v1.0-hybrid, gene14674-v1.0-hybrid, gene19004-v1.0-hybrid, gene20776-v1.0-hybrid, gene02077-v1.0-hybrid, gene11050-v1.0-hybrid, gene10967-v1.0-hybrid, gene25950-v1.0-hybrid, gene11639-v1.0-hybrid, gene16260-v1.0-hybrid, gene18444-v1.0-hybrid, gene08424-v1.0-hybrid, gene30576-v1.0-hybrid, gene13276-v1.0-hybrid, gene34072-v1.0-hybrid, gene23087-v1.0-hybrid, gene30565-v1.0-hybrid, gene30193-v1.0-hybrid, gene25724-v1.0-hybrid, gene08496-v1.0-hybrid, gene00676-v1.0-hybrid, gene15152-v1.0-hybrid, gene02497-v1.0-hybrid,
gene25116-v1.0-hybrid, gene07904-v1.0-hybrid, gene01689-v1.0-hybrid, gene17255-v1.0-hybrid, gene20686-v1.0-hybrid, gene25822-v1.0-hybrid, gene17055-v1.0-hybrid, gene09071-v1.0-hybrid, gene30236-v1.0-hybrid, gene32394-v1.0-hybrid, gene23902-v1.0-hybrid, gene32395-v1.0-hybrid, gene12345-v1.0-hybrid, gene03963-v1.0-hybrid, gene08769-v1.0-hybrid, gene08999-v1.0-hybrid, gene07503-v1.0-hybrid, gene13850-v1.0-hybrid, gene28030-v1.0-hybrid, gene11733-v1.0-hybrid, gene21081-v1.0-hybrid, gene21165-v1.0-hybrid, gene30194-v1.0-hybrid, gene33962-v1.0-hybrid, gene24053-v1.0-hybrid,
gene26385-v1.0-hybrid, gene18530-v1.0-hybrid, gene17854-v1.0-hybrid, gene16533-v1.0-hybrid
